Regulon: Vang0206s00010 targets
Species: Vigna angularis
Database: PlantRegMap
Method: promoter scan with the factor's binding motif, no further support

Genes with the motif in their promoter (450):
Vang0022ss04020, Vang04g02900, Vang07g00310, Vang0022ss04050, Vang04g02320, Vang08g02440, Vang0016ss00380, Vang06g06610, Vang11g01200, Vang0216s00100, Vang01g07050, Vang01g19250, Vang0010ss00870, Vang11g17560, Vang0648s00010, Vang03g11270, Vang0010ss00660, Vang04g14890, Vang0380s00120, Vang01g11220, Vang07g08540, Vang05g04440, Vang05g00050, Vang04g11540, Vang05g09120,
Vang0408s00150, Vang06g05990, Vang03g09630, Vang04g16670, Vang0017s01170, Vang0874s00030, Vang0016ss00390, Vang05g08840, Vang01g09380, Vang01g15450, Vang06g01040, Vang0069ss00930, Vang06g21960, Vang07g00580, Vang11g10440, Vang01g09070, Vang06g08430, Vang0789s00040, Vang03g11530, Vang0041s00040, Vang11g11900, Vang10g03590, Vang07g05090, Vang0706s00030, Vang11g03270,
Vang11g17790, Vang11g13080, Vang04g17740, Vang0603s00050, Vang07g06920, Vang01g07920, Vang0026ss00280, Vang06g15450, Vang06g09440, Vang06g00800, Vang0182s00690, Vang06g02090, Vang0027ss00620, Vang0057ss00250, Vang01g03760, Vang03g01130, Vang03g06830, Vang09g05000, Vang04g16070, Vang01g03210, Vang0039ss00810, Vang01g11940, Vang0905s00010, Vang09g08750, Vang0419s00180,
Vang02g03230, Vang0326s00140, Vang11g14960, Vang0337s00120, Vang0002ss00630, Vang08g02830, Vang03g04580, Vang0349s00140, Vang0121s00070, Vang09g07850, Vang0114s00260, Vang0064ss00690, Vang0066ss00100, Vang0840s00020, Vang07g06570, Vang09g02550, Vang11g09980, Vang0255s00210, Vang2551s00010, Vang0273s00100, Vang05g00290, Vang0191s00190, Vang0032ss02470, Vang0179s00270, Vang0010ss02260,
Vang01g15080, Vang02g02470, Vang0182s00190, Vang0013ss00230, Vang03g11600, Vang0017s00040, Vang0913s00010, Vang0013ss00780, Vang06g22800, Vang06g07740, Vang1586s00010, Vang07g00010, Vang05g00150, Vang04g15480, Vang04g05840, Vang02g07040, Vang06g15370, Vang0216s00180, Vang02g01820, Vang08g05160, Vang0005s00020, Vang06g14230, Vang03g14360, Vang0026ss00700, Vang06g00540,
Vang0032ss00180, Vang02g01100, Vang0172s00630, Vang0134s00660, Vang04g04080, Vang07g03710, Vang01g07510, Vang04g11610, Vang03g15780, Vang01g01190, Vang0002ss01950, Vang0010ss02250, Vang0313s00120, Vang06g22570, Vang03g09550, Vang11g16660, Vang0279s00140, Vang0250s00090, Vang06g19900, Vang0021ss01720, Vang05g00930, Vang0497s00080, Vang04g16090, Vang07g07130, Vang11g15760,
Vang0016ss00140, Vang06g09550, Vang0126s00150, Vang0063ss00470, Vang01g00840, Vang04g12490, Vang0033ss00830, Vang03g01350, Vang03g11080, Vang0304s00040, Vang0057s00320, Vang05g06070, Vang0562s00030, Vang01g05670, Vang10g00640, Vang11g05330, Vang09g08910, Vang0002ss01780, Vang06g19780, Vang11g13160, Vang08g01600, Vang09g00870, Vang11g03630, Vang11g07870, Vang04g04890,
Vang0254s00210, Vang0029ss00300, Vang08g06750, Vang0679s00050, Vang0071ss00030, Vang11g08560, Vang06g21700, Vang0337s00020, Vang0408s00020, Vang03g12960, Vang04g08650, Vang01g03910, Vang0082s00060, Vang01g08560, Vang0796s00010, Vang0340s00050, Vang04g13710, Vang0032ss00040, Vang0021ss01090, Vang06g08040, Vang0103s00190, Vang02g03750, Vang0229s00010, Vang0236s00190, Vang05g01130,
Vang11g10430, Vang01g03170, Vang02g10780, Vang0190s00300, Vang02g04610, Vang0002ss00820, Vang11g07230, Vang0071ss00440, Vang04g12910, Vang2562s00010, Vang02g07550, Vang04g13730, Vang01g05410, Vang0033ss00240, Vang04g03360, Vang08g02090, Vang09g08160, Vang09g09130, Vang08g01360, Vang04g05980, Vang02g13190, Vang11g00260, Vang02g04130, Vang04g16960, Vang10g03910,
Vang07g01480, Vang1138s00020, Vang0005s00720, Vang0672s00020, Vang06g16440, Vang0190s00330, Vang0002ss00700, Vang02g10090, Vang0010ss01710, Vang0291s00080, Vang0408s00060, Vang11g07550, Vang0254s00300, Vang01g16460, Vang01g09060, Vang03g17180, Vang06g06570, Vang0005s00740, Vang02g14150, Vang02g04710, Vang04g02380, Vang0182s00380, Vang0066ss00290, Vang0449s00120, Vang04g06220,
Vang0002ss00880, Vang11g17670, Vang02g05410, Vang08g05560, Vang0730s00030, Vang01g15810, Vang0027ss00800, Vang04g01790, Vang01g05800, Vang03g02530, Vang03g04110, Vang06g15250, Vang07g06880, Vang03g07890, Vang01g15740, Vang03g10570, Vang0145s00100, Vang0674s00020, Vang0039ss01830, Vang07g02770, Vang05g08180, Vang11g11690, Vang06g06340, Vang0156s00030, Vang03g01160,
Vang11g08130, Vang06g24980, Vang11g02160, Vang08g03750, Vang03g14650, Vang0069ss00860, Vang06g05000, Vang01g17950, Vang03g10840, Vang11g13560, Vang01g04720, Vang01g12120, Vang04g11900, Vang0057s00390, Vang0121s00450, Vang10g03300, Vang01g14770, Vang09g01680, Vang0441s00020, Vang07g02700, Vang02g00880, Vang0447s00120, Vang01g04100, Vang09g04120, Vang06g16020,
Vang02g09910, Vang0658s00020, Vang05g00350, Vang0084s00470, Vang07g05220, Vang07g06950, Vang10g02920, Vang03g04760, Vang0145s00160, Vang01g03240, Vang0057ss01320, Vang04g16160, Vang0010ss00090, Vang02g02240, Vang04g02820, Vang01g13600, Vang0017s00080, Vang11g05310, Vang07g04820, Vang10g02610, Vang09g01530, Vang06g11700, Vang0176s00120, Vang09g04010, Vang01g07040,
Vang11g14410, Vang0022ss02840, Vang0005s00820, Vang0022ss00860, Vang0349s00180, Vang05g08700, Vang03g04620, Vang0394s00180, Vang05g01450, Vang06g08050, Vang06g01640, Vang0332s00100, Vang06g25700, Vang10g04360, Vang0661s00030, Vang06g09360, Vang11g09910, Vang07g02720, Vang04g04520, Vang0004ss00890, Vang0033ss01070, Vang0509s00110, Vang07g04350, Vang03g16480, Vang07g03610,
Vang0002ss00980, Vang0134s00610, Vang0967s00020, Vang01g19000, Vang02g13750, Vang03g14700, Vang01g11120, Vang03g12510, Vang09g03720, Vang0148s00280, Vang01g09130, Vang07g01970, Vang04g00880, Vang0121s00330, Vang0071ss00320, Vang03g00150, Vang04g17540, Vang07g02680, Vang04g04850, Vang02g15340, Vang04g16600, Vang06g16010, Vang02g03800, Vang07g01520, Vang02g14110,
Vang06g01560, Vang0156s00420, Vang01g00250, Vang04g04440, Vang03g10630, Vang03g14560, Vang03g07530, Vang11g13620, Vang0645s00060, Vang0011ss00250, Vang0155s00410, Vang10g03080, Vang0268s00130, Vang0022ss03870, Vang01g07550, Vang06g21400, Vang05g01980, Vang0309s00310, Vang0005s01520, Vang04g08350, Vang03g13780, Vang0156s00160, Vang02g15630, Vang08g06110, Vang02g10000,
Vang01g11200, Vang10g06080, Vang05g05230, Vang01g10840, Vang0750s00020, Vang03g12670, Vang04g11340, Vang02g03160, Vang09g01710, Vang01g02270, Vang03g02520, Vang01g15280, Vang10g04860, Vang0216s00380, Vang0005s00520, Vang0071ss00120, Vang01g14810, Vang07g05440, Vang0021ss00460, Vang0162s00190, Vang05g07330, Vang04g03000, Vang0145s00450, Vang06g04860, Vang06g19540,
Vang01g07320, Vang03g11090, Vang0017s00790, Vang06g19600, Vang03g05040, Vang0568s00020, Vang0550s00020, Vang0058ss00890, Vang0217s00350, Vang0273s00070, Vang05g02720, Vang0273s00350, Vang0032ss02230, Vang0575s00090, Vang0062ss00560, Vang0520s00010, Vang0668s00030, Vang02g11320, Vang0176s00060, Vang02g05730, Vang06g24510, Vang0155s00270, Vang03g12180, Vang0010ss01350, Vang06g10000
